# VTN
Organism: Gallus gallus

Receptors in cell-cell communication lists:
C1QBP: listed by ConnectomeDB2025; inferred from the human pair; PMID 8900153
ITGA2B: listed by ConnectomeDB2025; inferred from the human pair; PMID 1692034
ITGA5: listed by ConnectomeDB2025; inferred from the human pair; PMID 11331280
ITGA8 (Integrin alpha-8): listed by ConnectomeDB2025; inferred from the human pair; PMID 7559467
ITGAV (Integrin alpha-V): listed by ConnectomeDB2025; inferred from the human pair; PMID 11156415, 1532572, 1693626, 1694173, 18599809, 23154389, 33526813
ITGB1 (Integrin beta-1): listed by ConnectomeDB2025; inferred from the human pair; PMID 7559467
ITGB3: listed by ConnectomeDB2025; inferred from the human pair; PMID 11331280, 1692034, 1693626
ITGB5: listed by ConnectomeDB2025; inferred from the human pair; PMID 1532572, 1694173, 18599809
ITGB6: listed by ConnectomeDB2025; inferred from the human pair; PMID 33526813
ITGB8: listed by ConnectomeDB2025; inferred from the human pair; PMID 11156415